A KEGG organism pathway
Organism: Aquirufa nivalisilvae (Prokaryotes > Bacteria > Bacteroidota > Aquirufa)
Projected from a reference pathway through KEGG orthologs, so not all of it need apply to this organism.

[Reactions]
Palmitoyl-CoA => Hexadecanoic acid. Palmitoyl-CoA + H2O <=> CoA + Hexadecanoic acid (R01274, EC 3.1.2.2, 3.1.2.-). Catalysed by acyl-CoA thioesterase I: HME7025_00131.
Octadecanoyl-[acyl-carrier protein] => Oleoyl-[acyl-carrier protein]. Octadecanoyl-[acyl-carrier protein] + 2 Reduced ferredoxin + Oxygen + 2 H+ <=> Oleoyl-[acyl-carrier protein] + 2 Oxidized ferredoxin + 2 H2O (R03370, EC 1.14.19.2). Catalysed by acyl-[acyl-carrier protein] desaturase: HME7025_00996.
Stearoyl-CoA => Oleoyl-CoA. Stearoyl-CoA + 2 Ferrocytochrome b5 + Oxygen + 2 H+ <=> Oleoyl-CoA + 2 Ferricytochrome b5 + 2 H2O (R02222, EC 1.14.19.1). Catalysed by stearoyl-CoA desaturase (Delta-9 desaturase): desC (HME7025_01517).
Palmitoyl-CoA => Palmitoleoyl-CoA. Palmitoyl-CoA + 2 Ferrocytochrome b5 + Oxygen + 2 H+ <=> Palmitoleoyl-CoA + 2 Ferricytochrome b5 + 2 H2O (R12173, EC 1.14.19.1). Catalysed by stearoyl-CoA desaturase (Delta-9 desaturase): desC.

The pathway described above: Biosynthesis of unsaturated fatty acids - Aquirufa nivalisilvae
KEGG pathway psez01040
Class: Metabolism > Lipid metabolism
